# RNA biosynthesis > organelle machinery > RNA polymerase activities > plastid-encoded RNA polymerase (PEP) complex > essential co-factor components > component PAP2/TAC2

Organism: Durio zibethinus
Source: MapMan bin assignment (PLAZA 5.0)

Genes assigned to this bin (1):
- Duzib205G0682

Identifier: 15.6.1.2.2.2
Parent bin: RNA biosynthesis > organelle machinery > RNA polymerase activities > plastid-encoded RNA polymerase (PEP) complex > essential co-factor components
